Organism: Mus musculus (translated from human by orthology)
Modification: phosphorylation
Evidence: text mining, prediction, high-throughput screens or automatic expansion of pathway diagrams; not curated as such by hand; the effect may be indirect

Proteins and sites reported downstream:
[this protein]: Thr170 [RLIMS-P; PMID 26853940]
Atp1a3: Thr705 [REACH, Sparser; PMID 30623173]

Upstream protein: Aak1
Protein name: AP2-associated protein kinase 1